Root elongation

Organism: Panicum hallii ("FIL2")
Source: Plant Reactome R-PHA-9675508

Inferred computationally, by protein orthology, from the curated rice pathway; names of forms and residue numbers follow that pathway's proteins.

Parent pathway: Root structure development

Steps (the source gives no order):

Reaction 1: Expression of ARF1
Outputs: GQ55_5G542200
Takes place in: nucleoplasm

Reaction 2: Expression of MKK4
Outputs: GQ55_1G416400
Takes place in: nucleoplasm

Reaction 3: Expression of MKK5
Outputs: GQ55_4G310700
Takes place in: mitochondrial matrix

Reaction 4: Expression of MPK3
Outputs: GQ55_9G515700
Takes place in: nucleoplasm

Reaction 5: Expression of MPK6
Outputs: GQ55_4G333900
Takes place in: nucleoplasm
Activated by: IAA
Inhibitors (-): GQ55_4G316600
Where:
  IAA = indole-3-acetic acid

Genes (6): GQ55_1G416400, GQ55_4G310700, GQ55_4G316600, GQ55_4G333900, GQ55_5G542200, GQ55_9G515700